Inositol phosphate metabolism - Algoriphagus halophilus
KEGG pathway ahap00562
Organism: Algoriphagus halophilus (Prokaryotes > Bacteria > Bacteroidota > Algoriphagus)
Derived from the reference map by orthology, which does not show that the pathway is active here.
Only part of this genome's gene assignments is listed here.
Class: Metabolism > Carbohydrate metabolism

## Reactions
* Glycerone phosphate => D-Glyceraldehyde 3-phosphate. D-Glyceraldehyde 3-phosphate <=> Glycerone phosphate (R01015, EC 5.3.1.1). Catalysed by triosephosphate isomerase (TIM): tpiA (V8V91_13435).
